Carbon fixation pathways in prokaryotes - Desulfovibrio ferrophilus
KEGG pathway dfl00720
Organism: Desulfovibrio ferrophilus (Prokaryotes > Bacteria > Thermodesulfobacteriota > Desulfovibrio)
Derived from the reference map by orthology, which does not show that the pathway is active here.
Class: Metabolism > Energy metabolism

Phosphate acetyltransferase-acetate kinase pathway, acetyl-CoA => acetate (module M00579, complete in this genome)
Step 1: Acetyl-CoA <=> Acetyl phosphate. Acetyl-CoA + Orthophosphate <=> CoA + Acetyl phosphate (R00230, EC 2.3.1.8). Catalysed by phosphate acetyltransferase: DFE_3293.
Step 2: Acetyl phosphate <=> Acetate. ATP + Acetate <=> ADP + Acetyl phosphate (R00315, EC 2.7.2.1). Catalysed by acetate kinase: DFE_3294.

Reductive citrate cycle (Arnon-Buchanan cycle) (module M00173, partly present)
Step 1: Acetyl-CoA => Pyruvate. 2 Reduced ferredoxin + Acetyl-CoA + CO2 + 2 H+ <=> 2 Oxidized ferredoxin + Pyruvate + CoA (R01196, EC 1.2.7.1, 1.2.7.11). Catalysed by 2-oxoglutarate/2-oxoacid ferredoxin oxidoreductase subunit alpha: DFE_0177, DFE_1153, DFE_1783, DFE_2666; 2-oxoglutarate/2-oxoacid ferredoxin oxidoreductase subunit beta: DFE_0176, DFE_1152, DFE_1782, DFE_2667; pyruvate-ferredoxin/flavodoxin oxidoreductase: DFE_3289. Alternatively: Pyruvate + CoA + Oxidized flavodoxin <=> Acetyl-CoA + CO2 + Reduced flavodoxin (R10866, EC 1.2.8.1). Catalysed by pyruvate-ferredoxin/flavodoxin oxidoreductase: DFE_3289.
Step 2: Pyruvate => Phosphoenolpyruvate. ATP + Pyruvate + H2O <=> AMP + Phosphoenolpyruvate + Orthophosphate (R00199, EC 2.7.9.2). Catalysed by pyruvate, water dikinase: DFE_1094, DFE_1430, DFE_2349, DFE_3103.
Step 3: Phosphoenolpyruvate => Oxaloacetate. Reaction R00345. No gene is listed for this step.
  Alternative to steps 2-3: Pyruvate => Oxaloacetate. ATP + Pyruvate + HCO3- <=> ADP + Orthophosphate + Oxaloacetate (R00344, EC 6.4.1.1). Catalysed by pyruvate carboxylase: DFE_1095.
Step 4: Oxaloacetate => (S)-Malate. Reaction R00342. No gene is listed for this step.
Step 5: (S)-Malate <=> Fumarate. (S)-Malate <=> Fumarate + H2O (R01082, EC 4.2.1.2). Catalysed by fumarate hydratase subunit alpha: DFE_0592; fumarate hydratase subunit beta: DFE_0593; fumarate hydratase, class II: fumC (DFE_0313).
Step 6: Fumarate <=> Succinate. Quinone + Succinate <=> Hydroquinone + Fumarate (R02164, EC 1.3.5.1). Catalysed by succinate dehydrogenase flavoprotein subunit: frdA (DFE_0590); succinate dehydrogenase iron-sulfur subunit: DFE_0591; succinate dehydrogenase subunit C: DFE_0589.
Step 7: Succinate => Succinyl-CoA. ATP + Succinate + CoA <=> ADP + Orthophosphate + Succinyl-CoA (R00405, EC 6.2.1.5). Catalysed by succinyl-CoA synthetase alpha subunit: DFE_0173.
Step 8: Succinyl-CoA => 2-Oxoglutarate. 2 Reduced ferredoxin + Succinyl-CoA + CO2 + 2 H+ <=> 2 Oxidized ferredoxin + 2-Oxoglutarate + CoA (R01197, EC 1.2.7.11, 1.2.7.3). Catalysed by 2-oxoglutarate/2-oxoacid ferredoxin oxidoreductase subunit alpha: DFE_0177, DFE_1153, DFE_1783, DFE_2666; 2-oxoglutarate/2-oxoacid ferredoxin oxidoreductase subunit beta: DFE_0176, DFE_1152, DFE_1782, DFE_2667; 2-oxoglutarate ferredoxin oxidoreductase subunit delta: DFE_0178, DFE_1780, vorC (DFE_2665); 2-oxoglutarate ferredoxin oxidoreductase subunit gamma: DFE_0175, DFE_1781, DFE_2668.
Step 9: 2-Oxoglutarate => Isocitrate. Isocitrate + NADP+ <=> 2-Oxoglutarate + CO2 + NADPH + H+ (R00267, EC 1.1.1.42). Catalysed by isocitrate dehydrogenase: icd (DFE_1385).
Step 10: Isocitrate => cis-Aconitate. Isocitrate <=> cis-Aconitate + H2O (R01900, EC 4.2.1.3). Catalysed by aconitate hydratase A / 2-methylisocitrate dehydratase: DFE_2051.
Step 11: cis-Aconitate => Citrate. Citrate <=> cis-Aconitate + H2O (R01325, EC 4.2.1.3). Catalysed by aconitate hydratase A / 2-methylisocitrate dehydratase: DFE_2051.
Step 12: Citrate => (3S)-Citryl-CoA. Reaction R01322. No gene is listed for this step.
Step 13: (3S)-Citryl-CoA => Oxaloacetate + Acetyl-CoA. Reaction R00354. No gene is listed for this step.

Further reactions
  Acetyl-CoA => Malonyl-CoA. ATP + Acetyl-CoA + HCO3- <=> ADP + Orthophosphate + Malonyl-CoA (R00742, EC 6.4.1.2). Catalysed by acetyl-CoA carboxylase carboxyl transferase subunit alpha: accD (DFE_1374).
  CO2 => CO. CO + H2O + 2 Oxidized ferredoxin <=> CO2 + 2 Reduced ferredoxin + 2 H+ (R07157, EC 1.2.7.4). Catalysed by anaerobic carbon-monoxide dehydrogenase catalytic subunit: DFE_2686.
  10-Formyltetrahydrofolate => 5,10-Methenyltetrahydrofolate. 5,10-Methenyltetrahydrofolate + H2O <=> 10-Formyltetrahydrofolate + H+ (R01655, EC 3.5.4.9). Catalysed by methylenetetrahydrofolate dehydrogenase (NADP+) / methenyltetrahydrofolate cyclohydrolase: DFE_2146.
  5,10-Methenyltetrahydrofolate => 5,10-Methylenetetrahydrofolate. 5,10-Methylenetetrahydrofolate + NADP+ <=> 5,10-Methenyltetrahydrofolate + NADPH (R01220, EC 1.5.1.5). Catalysed by methylenetetrahydrofolate dehydrogenase (NADP+) / methenyltetrahydrofolate cyclohydrolase: DFE_2146.
  5,10-Methylenetetrahydrofolate => 5-Methyltetrahydrofolate. 5-Methyltetrahydrofolate + NAD+ <=> 5,10-Methylenetetrahydrofolate + NADH + H+ (R07168, EC 1.5.1.54). Catalysed by methylenetetrahydrofolate reductase (NADH): DFE_1543.
  Acetate => Acetyl-CoA. ATP + Acetate + CoA <=> AMP + Diphosphate + Acetyl-CoA (R00235, EC 6.2.1.1). Catalysed by acetyl-CoA synthetase: DFE_2279, DFE_2628.

Other genes on the map
  acsA2 (DFE_2450): acetyl-coenzyme

Modules complete in this genome
  Phosphate acetyltransferase-acetate kinase pathway, acetyl-CoA => acetate (M00579)
